Protein biosynthesis > ribosome biogenesis > small ribosomal subunit (SSU) > SSU proteome > component RPS8
Medicago truncatula, MapMan bin assignment (PLAZA 5.0)

Identifier: 17.1.3.1.9
Parent bin: Protein biosynthesis > ribosome biogenesis > small ribosomal subunit (SSU) > SSU proteome

Genes assigned to this bin (4):
Medtr4g016670, Medtr7g053450, Medtr8g012325, Medtr8g012330
